Lipid metabolism > glycerolipid biosynthesis > phosphatidylcholine > choline homeostasis > phosphocholine phosphatase
Salvia bowleyana, MapMan bin assignment (PLAZA 5.0)

Identifier: 5.2.5.5.1
Parent bin: Lipid metabolism > glycerolipid biosynthesis > phosphatidylcholine > choline homeostasis

Genes assigned to this bin (2):
- SalBow6G1568
- SalBow6G4722
